Protein glycosylation in Cotesia typhae

Class: Protein modification. Proteins placed by automatic annotation (unreviewed entries).

Member: alpha-1,3-mannosyl-glycoprotein 2-beta-N-acetylglucosaminyltransferase (EC 2.4.1.101). Genes: G9C98_001079 (A0A8J5QQF8)
  N(4)-(alpha-D-Man-(1->3)-[alpha-D-Man-(1->3)-[alpha-D-Man-(1->6)]-alpha-D-Man-(1->6)]-beta-D-Man-(1->4)-beta-D-GlcNAc-(1->4)-beta-D-GlcNAc)-L-asparaginyl-[protein] (N-glucan mannose isomer 5A1,2) + UDP-N-acetyl-alpha-D-glucosamine = N(4)-{beta-D-GlcNAc-(1->2)-alpha-D-Man-(1->3)-[alpha-D-Man-(1->3)-[alpha-D-Man-(1->6)]-alpha-D-Man-(1->6)]-beta-D-Man-(1->4)-beta-D-GlcNAc-(1->4)-beta-D-GlcNAc}-L-asparaginyl-[protein] + UDP + H(+) [RHEA:11456]
Member: dolichyl-phosphate-mannose--protein mannosyltransferase (EC 2.4.1.109). Genes: G9C98_004133 (A0A8J5UY45)
  a di-trans,poly-cis-dolichyl beta-D-mannosyl phosphate + L-seryl-[protein] = 3-O-(alpha-D-mannosyl)-L-seryl-[protein] + a di-trans,poly-cis-dolichyl phosphate + H(+) [RHEA:17377]
  a di-trans,poly-cis-dolichyl beta-D-mannosyl phosphate + L-threonyl-[protein] = 3-O-(alpha-D-mannosyl)-L-threonyl-[protein] + a di-trans,poly-cis-dolichyl phosphate + H(+) [RHEA:53396]
Member: dolichyl-diphosphooligosaccharide--protein glycotransferase (EC 2.4.99.18). Genes: G9C98_004128 (A0A8J5QRP3), G9C98_007867 (A0A8J5QYU9)
  a di-trans,poly-cis-dolichyl diphosphooligosaccharide + L-asparaginyl-[protein] = N(4)-(oligosaccharide-(1->4)-N-acetyl-beta-D-glucosaminyl-(1->4)-N-acetyl-beta-D-glucosaminyl)-L-asparaginyl-[protein] + a di-trans,poly-cis-dolichyl diphosphate + H(+) [RHEA:22980]
Member: galactosylgalactosylxylosylprotein 3-beta-glucuronosyltransferase (EC 2.4.1.135). Genes: G9C98_002509 (A0A8J5QTC0), G9C98_005135 (A0A8J5RJJ9)
  3-O-(beta-D-galactosyl-(1->3)-beta-D-galactosyl-(1->4)-beta-D-xylosyl)-L-seryl-[protein] + UDP-alpha-D-glucuronate = 3-O-(beta-D-GlcA-(1->3)-beta-D-Gal-(1->3)-beta-D-Gal-(1->4)-beta-D-Xyl)-L-seryl-[protein] + UDP + H(+) [RHEA:24168]
Member: dolichyl-P-Man:Man7GlcNAc2-PP-dolichol alpha-1,6-mannosyltransferase (EC 2.4.1.260). Genes: G9C98_004415 (A0A8J5QMT7)
  an alpha-D-Man-(1->2)-alpha-D-Man-(1->2)-alpha-D-Man-(1->3)-[alpha-D-Man-(1->2)-alpha-D-Man-(1->3)-alpha-D-Man-(1->6)]-beta-D-Man-(1->4)-beta-D-GlcNAc-(1->4)-alpha-D-GlcNAc-diphospho-di-trans,poly-cis-dolichol + a di-trans,poly-cis-dolichyl beta-D-mannosyl phosphate = an alpha-D-Man-(1->2)-alpha-D-Man-(1->2)-alpha-D-Man-(1->3)-[alpha-D-Man-(1->2)-alpha-D-Man-(1->3)-[alpha-D-Man-(1->6)]-alpha-D-Man-(1->6)]-beta-D-Man-(1->4)-beta-D-GlcNAc-(1->4)-alpha-D-GlcNAc-diphospho-di-trans,poly-cis-dolichol + a di-trans,poly-cis-dolichyl phosphate + H(+) [RHEA:29535]
Member. Genes: G9C98_006197 (A0A8J5QTK5)
  3-O-[beta-D-Xyl-(1->4)-Rib-ol-P-Rib-ol-P-3-beta-D-GalNAc-(1->3)-beta-D-GlcNAc-(1->4)-(O-6-P-alpha-D-Man)]-Thr-[protein] + UDP-alpha-D-glucuronate = 3-O-[beta-D-GlcA-(1->3)-beta-D-Xyl-(1->4)-Rib-ol-P-Rib-ol-P-3-beta-D-GalNAc-(1->3)-beta-D-GlcNAc-(1->4)-(O-6-P-alpha-D-Man)]-Thr-[protein] + UDP + H(+) [RHEA:46860]
Member: ditrans,polycis-polyprenyl diphosphate synthase [(2E,6E)-farnesyl diphosphate specific] (EC 2.5.1.87). Genes: G9C98_000690 (A0A8J5R5M2)
  n isopentenyl diphosphate + (2E,6E)-farnesyl diphosphate = a di-trans,poly-cis-polyprenyl diphosphate + n diphosphate [RHEA:53008]
Member. Genes: G9C98_004997 (A0A8J5VCS3)
  N(4)-(alpha-D-Man-(1->2)-alpha-D-Man-(1->2)-alpha-D-Man-(1->3)-[alpha-D-Man-(1->2)-alpha-D-Man-(1->3)-[alpha-D-Man-(1->2)-alpha-D-Man-(1->6)]-alpha-D-Man-(1->6)]-beta-D-Man-(1->4)-beta-D-GlcNAc-(1->4)-beta-D-GlcNAc)-L-asparaginyl-[protein] (N-glucan mannose isomer 9A1,2,3B1,2,3) + UDP-alpha-D-glucose = N(4)-(alpha-D-Glc-(1->3)-alpha-D-Man-(1->2)-alpha-D-Man-(1->2)-alpha-D-Man-(1->3)-[alpha-D-Man-(1->2)-alpha-D-Man-(1->3)-[alpha-D-Man-(1->2)-alpha-D-Man-(1->6)]-alpha-D-Man-(1->6)]-beta-D-Man-(1->4)-beta-D-GlcNAc-(1->4)-beta-D-GlcNAc)-L-asparaginyl-[protein] + UDP + H(+) [RHEA:61304]
Member: peptide-O-fucosyltransferase (EC 2.4.1.221). Genes: G9C98_005184 (A0A8J5RC43)
  L-threonyl-[protein] + GDP-beta-L-fucose = 3-O-(alpha-L-fucosyl)-L-threonyl-[protein] + GDP + H(+) [RHEA:70491]
  L-seryl-[protein] + GDP-beta-L-fucose = 3-O-(alpha-L-fucosyl)-L-seryl-[protein] + GDP + H(+) [RHEA:63644]
Member: polyprenal reductase (EC 1.3.1.94). Genes: G9C98_005491 (A0A8J5R8Z5)
  a di-trans,poly-cis-dolichal + NADP(+) = a di-trans,poly-cis-polyprenal + NADPH + H(+) [RHEA:80727]
Other members. Genes: G9C98_005887 (A0A8J5QSK9), G9C98_002417 (A0A8J5QX49), G9C98_007567 (A0A8J5QYF6), G9C98_005826 (A0A8J5QZ29), G9C98_008485 (A0A8J5R0F8), G9C98_003876 (A0A8J5R3A1), G9C98_006269 (A0A8J5R4S6), G9C98_007340 (A0A8J5R4V1), G9C98_000810 (A0A8J5R5S4), G9C98_000987 (A0A8J5RAF9), G9C98_000847 (A0A8J5V0J9)
